Organism: Baekduia soli. Proteins placed by automatic annotation (unreviewed entries).

Sub-pathway: FMN from riboflavin (ATP route)
Step 1 of 1: riboflavin kinase (EC 2.7.1.26); FAD synthase (EC 2.7.7.2). Genes: FSW04_16025 (A0A5B8U7E6)
  riboflavin + ATP = FMN + ADP + H(+) [RHEA:14357]
  FMN + ATP + H(+) = FAD + diphosphate [RHEA:17237]

Pathway: FMN biosynthesis (cofactor biosynthesis) in Baekduia soli.
